One subsystem of Path2Models BMID000000140574, a genome-scale metabolic model of Acidovorax sp. (strain JS42): 1 reaction and 4 genes.
The model assigns no subsystems; reactions are grouped by the KEGG pathway of their KEGG reaction, so a group may be only a fragment of its pathway. Arrows are two-way because the pipeline did not curate directions.

- H(+) + malonyl-CoA(5-) + ADP + phosphate <=> acetyl-CoA(4-) + ATP + bicarbonate in the intracellular. Acetyl-CoA:carbon-dioxide ligase (ADP-forming) (EC 6.4.1.2), encoded by Ajs_1625 or Ajs_3241 or Ajs_3638 or Ajs_3639.

Genes: Ajs_1625, Ajs_3241, Ajs_3638, Ajs_3639

Subsystem: Tetracycline biosynthesis